Organism: Falsirhodobacter algicola. Proteins placed by automatic annotation (unreviewed entries).

Other members. Genes: lspA (GR316_06820, A0A8J8MSN7)

Pathway: lipoprotein biosynthesis (signal peptide cleavage) (protein modification) in Falsirhodobacter algicola.
